Phosphate and sulfur in Domibacillus enclensis NIO 1016
Subsystem of EMBL GEMs Domibacillus enclensis NIO 1016, a genome-scale metabolic model of Domibacillus enclensis NIO 1016. It holds 8 reactions and 3 genes.
The model file names no subsystems; reactions are grouped by the subsystem or pathway that their identifiers have in BiGG, VMH, KEGG or MetaCyc, so a group may be only a fragment of its pathway.

1. FMN dependent monooxygenase  ethanesulfonate
   O2 + Ethanesulfonate + Flavin mononucleotide reduced => Acetaldehyde + FMN + H+ + H2O + Sulfite  (cytosol)
   Genes: WP_045850223.1

2. Sulfite reductase  NADPH2, EC 1.8.1.2
   4 H+ + 3 NADPH + Sulfite => 3 H2O + Hydrogen sulfide + 3 NADP+  (cytosol)
   Genes: WP_045851957.1 or WP_045851958.1

3. FmnRD dependent monooxygenase  methanesulfonate
   Methanesulfonate + O2 + Flavin mononucleotide reduced => Formaldehyde + FMN + H+ + H2O + Sulfite  (cytosol)
   Genes: WP_045850223.1

4. FMN dependent monooxygenase  butanesulfonate
   O2 + Butanesulfonate + Flavin mononucleotide reduced => Butanal + FMN + H+ + H2O + Sulfite  (cytosol)
   Genes: WP_045850223.1

5. FMN dependent monooxygenase  hexanesulfonate
   O2 + Flavin mononucleotide reduced + Hexanesulfonate => FMN + H+ + H2O + Sulfite + Hexanal  (cytosol)
   Genes: WP_045850223.1

6. FMN dependent monooxygenase  taurine
   O2 + Taurine + Flavin mononucleotide reduced => FMN + H+ + H2O + Sulfite + Aminoacetaldehyde  (cytosol)
   Genes: WP_045850223.1

7. FMN dependent monooxygenase  sulfoacetate
   O2 + Flavin mononucleotide reduced + Sulfoacetate => FMN + Glyoxylate + H+ + H2O + Sulfite  (cytosol)
   Genes: WP_045850223.1

8. FMN dependent monooxygenase  isethionate
   O2 + Flavin mononucleotide reduced + Isethionate => FMN + Glycolaldehyde + H+ + H2O + Sulfite  (cytosol)
   Genes: WP_045850223.1